Protoheme biosynthesis in Macellibacteroides fermentans

Class: Porphyrin-containing compound metabolism. Proteins placed by automatic annotation (unreviewed entries).

Sub-pathway: protoheme from protoporphyrin-IX
Step 1 of 1: protoporphyrin ferrochelatase (EC 4.98.1.1); coproporphyrin ferrochelatase (EC 4.99.1.9). Genes: hemH (SAMN05660349_02451, A0A1T5DI48), hemH (F5613_003166, A0A8E2A405)
  heme b + 2 H(+) = protoporphyrin IX + Fe(2+) [RHEA:22584]
  Fe-coproporphyrin III + 2 H(+) = coproporphyrin III + Fe(2+) [RHEA:49572]

Not placed at a step:
Member: coproporphyrinogen III oxidase (coproporphyrin-forming) (EC 1.3.3.15). Genes: SAMN05660349_01868 (A0A1T5CFY6), F5613_001006 (A0A8E1ZYG3)
  coproporphyrinogen III + 3 O2 = coproporphyrin III + 3 H2O2 [RHEA:43436]
